Homologous recombination - Rothia mucilaginosa
KEGG pathway rmu03440
Organism: Rothia mucilaginosa (Prokaryotes > Bacteria > Actinomycetota > Rothia)
Derived from the reference map by orthology, which does not show that the pathway is active here.
Class: Genetic Information Processing > Replication and repair

Homologous recombination (HR) is essential for the accurate repair of DNA double-strand breaks (DSBs), potentially lethal lesions. HR takes place in the late S-G2 phase of the cell cycle and involves the generation of a single-stranded region of DNA, followed by strand invasion, formation of a Holliday junction, DNA synthesis using the intact strand as a template, branch migration and resolution. It is investigated that RecA/Rad51 family proteins play a central role. The breast cancer susceptibility protein Brca2 and the RecQ helicase BLM (Bloom syndrome mutated) are tumor suppressors that maintain genome integrity, at least in part, through HR.

## Genes
- RMDY18_11850: single-stranded DNA-binding protein [K03111]
- RMDY18_19750: single-stranded DNA-binding protein [K03111]
- RMDY18_00030: recombinational DNA repair ATPase [K03629]
- RMDY18_10610: recombinational DNA repair protein [K03584]
- RMDY18_17720: recombinational DNA repair protein [K06187]
- RMDY18_14530: RecA/RadA recombinase [K03553]
- RMDY18_09480: holliday junction resolvasome, DNA-binding subunit [K03550]
- RMDY18_09490: holliday junction resolvasome, helicase subunit [K03551; EC 5.6.2.4]
- RMDY18_09460: holliday junction resolvasome, endonuclease subunit [K01159; EC 3.1.21.10]
- RMDY18_19440: predicted transcriptional regulator [K03655; EC 5.6.2.4]
- RMDY18_18660: predicted transcriptional regulator [K03655; EC 5.6.2.4]
- RMDY18_08170: RecG-like helicase [K03655; EC 5.6.2.4]
- RMDY18_13320: DNA polymerase III, alpha subunit [K02337; EC 2.7.7.7]
- RMDY18_00020: DNA polymerase sliding clamp subunit [K02338; EC 2.7.7.7]
- RMDY18_17710: DNA polymerase III, gamma/tau subunits [K02343; EC 2.7.7.7]
- RMDY18_10070: DNA polymerase III, delta subunit [K02340; EC 2.7.7.7]
- RMDY18_17380: ATPase involved in DNA replication [K02341; EC 2.7.7.7]
- RMDY18_06390: DNA polymerase III, epsilon subunit [K02342; EC 2.7.7.7]
- RMDY18_11260: primosomal protein N' - superfamily II helicase [K04066; EC 5.6.2.4]
